AGORA2 Fusobacterium varium ATCC 27725: Bile acid metabolism
Organism: Fusobacterium varium ATCC 27725
6 reactions and 1 gene.

- Cholate + NAD+ ⇌ 3alpha,12alpha-Dihydroxy-7-oxo-5beta-cholanate + H+ + NADH in the cytosol. 7-alpha-hydroxysteroid dehydrogenase, encoded by 469618.3.peg.1008.
- glycochenodeoxycholate + H2O → chenodeoxycholate + Glycine + H+ in the periplasm. Glycochenodeoxycholate hydrolysis by bile salt hydrolase (EC 3.5.1.24), periplasmatic, no gene assigned.
- chenodeoxycholate [periplasm] + NAD+ [cytosol] ⇌ 7-Dehydrochenodeoxycholate [periplasm] + H+ [cytosol] + NADH [cytosol]. 7-alpha hydroxysteroid dehydrogenase, NAD+ dependent, chenodeoxycholate specific, periplasmatic, no gene assigned.
- H2O + taurochenodeoxycholate → chenodeoxycholate + H+ + Taurine in the periplasm. Taurochenodeoxycholate hydrolysis by bile salt hydrolase (EC 3.5.1.24, EC 3.5.1.74), periplasmatic, no gene assigned.
- H2O + taurocholate → Cholate + H+ + Taurine in the periplasm. Taurocholate hydrolysis by bile salt hydrolase (EC 3.5.1.24), periplasmatic, no gene assigned.
- Cholate [periplasm] + NAD+ [cytosol] ⇌ 3alpha,12alpha-Dihydroxy-7-oxo-5beta-cholanate [periplasm] + H+ [cytosol] + NADH [cytosol]. 7-alpha hydroxysteroid dehydrogenase, NAD+ dependent, cholate specific, periplasmatic, no gene assigned.